# Protein homeostasis > proteolysis > aspartic-type peptidase activities > A1-class protease (Pepsin)

Organism: Brassica napus
Source: MapMan bin assignment (PLAZA 5.0)

Genes assigned to this bin (237):
A01p02850 A01p04780 A01p08080 A01p20840 A01p24330 A01p31350 A01p35920 A01p41580 A01p41590 A02p00640 A02p00650 A02p05210 A02p05220 A02p05230 A02p05240 A02p34000 A03p03070 A03p05520 A03p05540 A03p09030 A03p09360 A03p19590 A03p30020 A03p31210 A03p37770
A03p40670 A03p41870 A03p45900 A03p48250 A03p48920 A03p53230 A03p67560 A04p00900 A04p05420 A04p06880 A04p10140 A04p10690 A04p18300 A04p21410 A04p21420 A04p21580 A04p27030 A04p30330 A05p03480 A05p06690 A05p09210 A05p10080 A05p14620 A05p16330 A05p20800
A05p29080 A05p31160 A05p36770 A05p36780 A05p44360 A05p44930 A06p18420 A06p22920 A06p33610 A06p35590 A06p42590 A06p43270 A06p48050 A07p03220 A07p12650 A07p19050 A07p24470 A07p25780 A07p26980 A07p42930 A07p44730 A08p09470 A08p10060 A08p10070 A08p27020
A08p33150 A08p34370 A08p35280 A08p37410 A08p37420 A09p04500 A09p18890 A09p21580 A09p24220 A09p26340 A09p34790 A09p43160 A09p44400 A09p44420 A09p47360 A09p48550 A09p53950 A09p64240 A09p65960 A09p67270 A09p68330 A10p00620 A10p07610 A10p13560 A10p18170
A10p20500 A10p20550 A10p20570 A10p20580 A10p20590 A10p26810 A10p26820 A10p26840 A10p26860 A10p27430 A10p28820 BNapus_Darmor_BZH_scaffold_122p00210 BNapus_Darmor_BZH_scaffold_149p00230 BNapus_Darmor_BZH_scaffold_38p00340 BNapus_Darmor_BZH_scaffold_38p00850 BNapus_Darmor_BZH_scaffold_38p00860 BNapus_Darmor_BZH_scaffold_99p00240 C01p03160 C01p05190 C01p09050 C01p26170 C01p30260 C01p39940 C01p45720 C01p50940
C01p52470 C02p00380 C02p04640 C02p04650 C02p10290 C02p10300 C02p10310 C02p10360 C02p11320 C02p17410 C02p52320 C02p61410 C03p03460 C03p06450 C03p06470 C03p06500 C03p06510 C03p10810 C03p10890 C03p22850 C03p36280 C03p42480 C03p45840 C03p49460 C03p58730
C03p63380 C03p63550 C03p68300 C03p72870 C03p91230 C04p04060 C04p07820 C04p11400 C04p12450 C04p24740 C04p28270 C04p31070 C04p38100 C04p40500 C04p43620 C04p44400 C04p53420 C04p53530 C04p57370 C04p57380 C04p57390 C04p57670 C04p64440 C04p67510 C05p00650
C05p04000 C05p26870 C05p26880 C05p27610 C05p30700 C05p35270 C05p44500 C05p47170 C05p55210 C05p55220 C06p00540 C06p17640 C06p25870 C06p28000 C06p29650 C06p51550 C06p53550 C07p05510 C07p18780 C07p33700 C07p34560 C07p42950 C07p46280 C07p47010 C08p00490
C08p00500 C08p03550 C08p07800 C08p13160 C08p15020 C08p25140 C08p26620 C08p26630 C08p29590 C08p30850 C08p47850 C08p50110 C08p51560 C08p52890 C08p52990 C09p04810 C09p23670 C09p27520 C09p31100 C09p33500 C09p53780 C09p57120 C09p57140 C09p57170 C09p57210
C09p57270 C09p57280 C09p65950 C09p65980 C09p66010 C09p66020 C09p66030 C09p67440 C09p67490 C09p69160 C09p75510 C09p75880

Identifier: 19.4.3.1
Parent bin: Protein homeostasis > proteolysis > aspartic-type peptidase activities
